A KEGG organism pathway
Organism: Adhaeribacter radiodurans (Prokaryotes > Bacteria > Bacteroidota > Adhaeribacter)
Genes are placed on KEGG's reference pathway by orthology. The organism may not use every step.

[Reaction sequence 1 (genes listed for only part of it)]
(1) Pyruvate => (R)-2-Methylmalate. Reaction R07399. No gene is listed for this step.
(2) (R)-2-Methylmalate <=> 2-Methylmaleate. (R)-2-Methylmalate <=> 2-Methylmaleate + H2O (R03896, EC 4.2.1.35). Catalysed by 3-isopropylmalate/(R)-2-methylmalate dehydratase large subunit: leuC (HUW48_22735); 3-isopropylmalate/(R)-2-methylmalate dehydratase small subunit: leuD (HUW48_22740).
(3) 2-Methylmaleate <=> D-erythro-3-Methylmalate. 2-Methylmaleate + H2O <=> D-erythro-3-Methylmalate (R03898, EC 4.2.1.35). Catalysed by 3-isopropylmalate/(R)-2-methylmalate dehydratase large subunit: leuC; 3-isopropylmalate/(R)-2-methylmalate dehydratase small subunit: leuD.
(4) D-erythro-3-Methylmalate <=> 2-Oxobutanoate. 2-Oxobutanoate + CO2 + NADH + H+ <=> D-erythro-3-Methylmalate + NAD+ (R00994, EC 1.1.1.85). Catalysed by 3-isopropylmalate dehydrogenase: leuB (HUW48_05185).

[Further reactions]
* Pyruvate => (S)-2-Acetolactate. (S)-2-Acetolactate + CO2 <=> 2 Pyruvate (R00226, EC 2.2.1.6). Catalysed by acetolactate synthase I/II/III large subunit: HUW48_13345, ilvB (HUW48_22705); acetolactate synthase I/III small subunit: ilvN (HUW48_22700).
* Itaconate <=> Itaconyl-CoA. ATP + Itaconate + CoA <=> ADP + Orthophosphate + Itaconyl-CoA (R02404, EC 6.2.1.5). Catalysed by succinyl-CoA synthetase alpha subunit: sucD (HUW48_21630); succinyl-CoA synthetase beta subunit: sucC (HUW48_15725).

The pathway described above: C5-Branched dibasic acid metabolism - Adhaeribacter radiodurans
KEGG pathway add00660
Class: Metabolism > Carbohydrate metabolism
